# Folate biosynthesis - Bdellovibrio bacteriopascens
KEGG pathway bdv00790
Organism: Bdellovibrio bacteriopascens (Prokaryotes > Bacteria > Bdellovibrionota > Bdellovibrio)
Derived from the reference map by orthology, which does not show that the pathway is active here.
Only part of this genome's gene assignments is listed here.
Class: Metabolism > Metabolism of cofactors and vitamins

## Reactions
GTP => 2,5-Diamino-6-(5-phospho-D-ribosylamino)pyrimidin-4(3H)-one. GTP + 4 H2O <=> Formate + 2,5-Diamino-6-(5-phospho-D-ribosylamino)pyrimidin-4(3H)-one + 2 Orthophosphate (R00425, EC 3.5.4.25). Catalysed by 3,4-dihydroxy 2-butanone 4-phosphate synthase / GTP cyclohydrolase II: ribB (QJS83_04885).
7-Carboxy-7-carbaguanine => 7-Cyano-7-carbaguanine. 2 ATP + Ammonia + 7-Carboxy-7-carbaguanine <=> 2 AMP + 2 Diphosphate + 7-Cyano-7-carbaguanine (R09978, EC 6.3.4.20). Catalysed by 7-cyano-7-deazaguanine synthase: queC (QJS83_14065).

## Modules complete in this genome
PreQ1 biosynthesis, GTP => 7-Aminomethyl-7-deazaguanine (M00988)
